Anaplerotic Reactions in Clavibacter michiganensis subsp sepedonicus ATCC 33113
Subsystem of EMBL GEMs Clavibacter michiganensis subsp sepedonicus ATCC 33113, a genome-scale metabolic model of Clavibacter michiganensis subsp sepedonicus ATCC 33113. It holds 3 reactions and 4 genes.
The model file names no subsystems; reactions are grouped by the subsystem or pathway that their identifiers have in BiGG, VMH, KEGG or MetaCyc, so a group may be only a fragment of its pathway.

1. Inorganic diphosphatase, EC 3.6.1.1
   H2O + Diphosphate => H+ + 2 Phosphate  (cytosol)
   Genes: WP_012297580.1 or WP_041464671.1

2. Phosphoenolpyruvate carboxylase, EC 4.1.1.31
   CO2 + H2O + Phosphoenolpyruvate => H+ + Oxaloacetate + Phosphate  (cytosol)
   Genes: WP_012299267.1

3. Phosphoenolpyruvate carboxykinase, EC 4.1.1.49
   ATP + Oxaloacetate => ADP + CO2 + Phosphoenolpyruvate  (cytosol)
   Genes: WP_012298882.1